Peroxisomal fatty acid beta-oxidation in Gigaspora margarita

Class: Lipid metabolism. Proteins placed by automatic annotation (unreviewed entries).

Member: acyl-CoA oxidase (EC 1.3.3.6). Genes: F8M41_005094 (A0A8H3XBP1), F8M41_021620 (A0A8H4AGG5), F8M41_020894 (A0A8H4EJE2)
  a 2,3-saturated acyl-CoA + O2 = a (2E)-enoyl-CoA + H2O2 [RHEA:38959]
Other members. Genes: F8M41_023880 (A0A8H4EG30)
